Organism: Trifolium pratense

Inferred computationally, by protein orthology, from the curated rice pathway; names of forms and residue numbers follow that pathway's proteins.

Steps:

Step 1: glutamate synthase (NADPH)
Equation: L-Gln + 2OG + NADPH + H+ -> 2 L-Glu + NADP+
Takes place in: plastid stroma
Catalyst: LOC123898378 [cytosol], glutamate synthase (NADPH) activity (EC 1.4.1.13)
Where:
  L-Gln = L-glutamine zwitterion
  2OG = 2-oxoglutarate(2-)
  L-Glu = L-glutamate(1-)

Members (1): LOC123898378

Pathway: Glutamate biosynthesis I
Plant Reactome R-TPR-1119596; GO: L-glutamate biosynthetic process (GO:0097054)

Parent pathway: Amino acid biosynthesis